Dual incision in TC-NER

Organism: Bos taurus
Source: Reactome R-BTA-6782135

Inferred computationally, by protein orthology, from the curated human pathway; names of forms and residue numbers follow that pathway's proteins.

References, PMID: 11904382, 19279666, 8078911, 16246722, 23906714, 24402227, 19023283

Part of: Transcription-Coupled Nucleotide Excision Repair (TC-NER)

Steps in order:

Step 1. ERCC2-facilitated RNA Pol II backtracking in TC-NER
Inputs: ATP + TC-NER pre-incision complex
Outputs: TC-NER pre-incision complex:Partially open bubble damaged DNA template:trimmed nascent mRNA + Pi + ADP
Takes place in: nucleoplasm
Enzyme or catalyst: TC-NER pre-incision complex, 5'-3' DNA helicase activity (active unit: ERCC2) (EC 5.6.2.3)
Where:
  TC-NER pre-incision complex = complex of XAB2 complex, XPA, Ubiquitinated,hyperphosphorylated RNA Pol II:Damaged DNA template:nascent mRNA hybrid:TFIIH:ERCC6:ERCC8:DDB1:CUL4:RBX1, UVSSA:USP7, TCEA1
  XAB2 complex = complex of XAB2, ISY1, PPIE, AQR, PRPF19, ZNF830
  Ubiquitinated,hyperphosphorylated RNA Pol II:Damaged DNA template:nascent mRNA hybrid:TFIIH:ERCC6:ERCC8:DDB1:CUL4:RBX1 = complex of Ubiquitinated,hyperphosphorylated RNA Pol II:Damaged DNA template:nascent mRNA hybrid:TFIIH:ERCC6, ERCC8:DDB1:CUL4:RBX1
  Ubiquitinated,hyperphosphorylated RNA Pol II:Damaged DNA template:nascent mRNA hybrid:TFIIH:ERCC6 = complex of ERCC6, Ubiquitinated,hyperphosphorylated RNA Pol II:Damaged DNA template:nascent mRNA hybrid:TFIIH
  Ubiquitinated,hyperphosphorylated RNA Pol II:Damaged DNA template:nascent mRNA hybrid:TFIIH = complex of TFIIH, Ubiquitinated RNA Polymerase II holoenzyme complex (hyperphosphorylated), damaged DNA substrate:nascent mRNA hybrid
  TFIIH = complex of ERCC2, GTF2H4, CAK, GTF2H5, GTF2H3, GTF2H2, ERCC3, GTF2H1
  CAK = complex of CCNH, MNAT1, CDK7
  Ubiquitinated RNA Polymerase II holoenzyme complex (hyperphosphorylated) = complex of POLR2K, POLR2E, POLR2G, phospho-Ub,p-S2,S5(CTD)-POLR2A, POLR2F, POLR2D, POLR2C, POLR2J, POLR2I, Ubiquitin, POLR2B, POLR2L, POLR2H
  phospho-Ub,p-S2,S5(CTD)-POLR2A: with O-phospho-L-serine at 1843, O-phospho-L-serine at 1847, ubiquitinylated lysine, O-phospho-L-serine at 1850, O-phospho-L-serine at 1857, O-phospho-L-serine at 1861, O-phospho-L-serine at 1864, O-phospho-L-serine at 1868, O-phospho-L-serine at 1871, O-phospho-L-serine at 1875, O-phospho-L-serine at 1878, O-phospho-L-serine at 1882, O-phospho-L-serine at 1889, O-phospho-L-serine at 1892, O-phospho-L-serine at 1896, O-phospho-L-serine at 1899, O-phospho-L-serine at 1906, O-phospho-L-serine at 1910, O-phospho-L-serine at 1913, O-phospho-L-serine at 1917, O-phospho-L-serine at 1920, O-phospho-L-serine at 1924, O-phospho-L-serine at 1927, O-phospho-L-serine at 1931, O-phospho-L-serine at 1934
  Ubiquitin = any of UBB(1-76), UBA52(1-76), RPS27A(1-76), UBC(1-76)
  ERCC8:DDB1:CUL4:RBX1 = complex of DDB1, CUL4, ERCC8, A0A3Q1LNF8
  CUL4 = any of CUL4A, CUL4B
  UVSSA:USP7 = complex of UVSSA, USP7
  TC-NER pre-incision complex:Partially open bubble damaged DNA template:trimmed nascent mRNA = complex of XAB2 complex, XPA, UVSSA:USP7, Ubiquitinated,hyperphosphorylated RNA Pol II:Partially open bubble damaged DNA template:nascent mRNA hybrid:TFIIH:ERCC6:ERCC8:DDB1:CUL4:RBX1, TCEA1
  Ubiquitinated,hyperphosphorylated RNA Pol II:Partially open bubble damaged DNA template:nascent mRNA hybrid:TFIIH:ERCC6:ERCC8:DDB1:CUL4:RBX1 = complex of ERCC8:DDB1:CUL4:RBX1, Ubiquitinated,hyperphosphorylated RNA Pol II:Partially open bubble damaged DNA template:nascent mRNA hybrid:TFIIH:ERCC6
  Ubiquitinated,hyperphosphorylated RNA Pol II:Partially open bubble damaged DNA template:nascent mRNA hybrid:TFIIH:ERCC6 = complex of Ubiquitinated,hyperphosphorylated RNA Pol II:Open bubble damaged DNA template:nascent mRNA hybrid:TFIIH, ERCC6
  Ubiquitinated,hyperphosphorylated RNA Pol II:Open bubble damaged DNA template:nascent mRNA hybrid:TFIIH = complex of Partially open bubble damaged DNA template:trimmed nascent mRNA, TFIIH, Ubiquitinated RNA Polymerase II holoenzyme complex (hyperphosphorylated)
References, PMID: 22081108, 8078911, 16246722, 24402227, 17466626
Follows, from another pathway: UVSSA:USP7 deubiquitinates ERCC6 (in Formation of TC-NER Pre-Incision Complex)
Leads to: step 7, step 2

Step 2. ERCC5 and RPA bind TC-NER site
Inputs: ERCC5 + RPA heterotrimer + TC-NER pre-incision complex:Open bubble damaged DNA template:trimmed nascent mRNA
Outputs: TC-NER pre-incision complex:Open bubble damaged DNA template:RPA:ERCC5:trimmed nascent mRNA
Takes place in: nucleoplasm
Where:
  RPA heterotrimer = complex of RPA2, RPA1, RPA3
  TC-NER pre-incision complex:Open bubble damaged DNA template:trimmed nascent mRNA = complex of XAB2 complex, XPA, UVSSA:USP7, TCEA1, Ubiquitinated,hyperphosphorylated RNA Pol II:Open bubble damaged DNA template:nascent mRNA hybrid:TFIIH:ERCC6:ERCC8:DDB1:CUL4:RBX1
  Ubiquitinated,hyperphosphorylated RNA Pol II:Open bubble damaged DNA template:nascent mRNA hybrid:TFIIH:ERCC6:ERCC8:DDB1:CUL4:RBX1 = complex of ERCC8:DDB1:CUL4:RBX1, Ubiquitinated,hyperphosphorylated RNA Pol II:Open bubble damaged DNA template:nascent mRNA hybrid:TFIIH:ERCC6
  Ubiquitinated,hyperphosphorylated RNA Pol II:Open bubble damaged DNA template:nascent mRNA hybrid:TFIIH:ERCC6 = complex of ERCC6, Ubiquitinated,hyperphosphorylated RNA Pol II:Open bubble damaged DNA template:nascent mRNA hybrid:TFIIH
  TC-NER pre-incision complex:Open bubble damaged DNA template:RPA:ERCC5:trimmed nascent mRNA = complex of ERCC5, RPA heterotrimer, TC-NER pre-incision complex:Open bubble damaged DNA template:trimmed nascent mRNA
References, PMID: 7700386, 15590680, 9716411, 16246722, 17000769, 24402227, 9699634, 17466625
Leads to: step 3

Step 3. Binding of ERCC1:ERCC4 (ERCC1:XPF) to pre-incision complex in TC-NER
Inputs: TC-NER pre-incision complex:Open bubble damaged DNA template:RPA:ERCC5:trimmed nascent mRNA + ERCC1:ERCC4
Outputs: TC-NER incision complex
Takes place in: nucleoplasm
Where:
  ERCC1:ERCC4 = complex of ERCC4, ERCC1
  TC-NER incision complex = complex of TC-NER pre-incision complex:Open bubble damaged DNA template:RPA:ERCC5:trimmed nascent mRNA, ERCC1:ERCC4
References, PMID: 14517266, 19940136, 17948053
Leads to: step 4

Step 4. 5' incision of damaged DNA strand by ERCC1:ERCC4 in TC-NER
Inputs: TC-NER incision complex
Outputs: TC-NER incision complex:5'-incised damaged DNA:trimmed nascent mRNA
Takes place in: nucleoplasm
Enzyme or catalyst: TC-NER incision complex, DNA endonuclease activity (active unit: ERCC1:ERCC4)
Where:
  TC-NER incision complex:5'-incised damaged DNA:trimmed nascent mRNA = complex of XAB2 complex, ERCC5, XPA, TFIIH, 5'-incised damaged DNA:trimmed nascent mRNA, RPA heterotrimer, Ubiquitinated RNA Polymerase II holoenzyme complex (hyperphosphorylated), ERCC8:DDB1:CUL4:RBX1, ERCC6, UVSSA:USP7, ERCC1:ERCC4, TCEA1
References, PMID: 19279666
Leads to: step 5

Step 5. DNA polymerases delta, epsilon or kappa bind the TC-NER site
Inputs: PCNA homotrimer,MonoUb:K164-PCNA homotrimer + POLD,POLE,POLK + RFC Heteropentamer + TC-NER incision complex:5'-incised damaged DNA:trimmed nascent mRNA
Outputs: TC-NER incision complex: 5'-incised damaged DNA:trimmed nascent mRNA:(PCNA:POLD,POLE), (MonoUb:K164-PCNA:POLK):RPA:RFC
Takes place in: nucleoplasm
Where:
  PCNA homotrimer,MonoUb:K164-PCNA homotrimer = any of PCNA homotrimer, MonoUb:K164-PCNA homotrimer
  PCNA homotrimer = complex of 3 PCNA
  MonoUb:K164-PCNA homotrimer = complex of MonoUb:K164-PCNA, 2 PCNA
  MonoUb:K164-PCNA = complex of Ubiquitin, MonoUb-K164-PCNA
  MonoUb-K164-PCNA: with ubiquitinylated lysine at 164
  POLD,POLE,POLK = any of POLD,POLE, POLK
  POLD,POLE = any of DNA Polymerase delta tetramer, DNA polymerase epsilon
  DNA Polymerase delta tetramer = complex of POLD3, POLD4, POLD2, POLD1
  DNA polymerase epsilon = complex of POLE, POLE3, POLE4, POLE2
  RFC Heteropentamer = complex of RFC5, RFC3, RFC2, RFC4, RFC1
  TC-NER incision complex: 5'-incised damaged DNA:trimmed nascent mRNA:(PCNA:POLD,POLE), (MonoUb:K164-PCNA:POLK):RPA:RFC = complex of XAB2 complex, (PCNA:POLD,POLE), (MonoUb:K164-PCNA:POLK):RPA:RFC, ERCC5, TFIIH, XPA, 5'-incised damaged DNA:trimmed nascent mRNA, Ubiquitinated RNA Polymerase II holoenzyme complex (hyperphosphorylated), ERCC6, ERCC8:DDB1:CUL4:RBX1, UVSSA:USP7, ERCC1:ERCC4, TCEA1
  (PCNA:POLD,POLE), (MonoUb:K164-PCNA:POLK):RPA:RFC = complex of RPA heterotrimer, (PCNA:POLD,POLE),(MonoUb:K164-PCNA:POLK), RFC Heteropentamer
  (PCNA:POLD,POLE),(MonoUb:K164-PCNA:POLK) = any of PCNA:POLD,POLE, MonoUb:K164-PCNA homotrimer:POLK
  PCNA:POLD,POLE = complex of PCNA homotrimer, POLD,POLE
  MonoUb:K164-PCNA homotrimer:POLK = complex of POLK, MonoUb:K164-PCNA homotrimer
References, PMID: 19279666, 18079701
Leads to: step 6

Step 6. 3' incision by ERCC5 (XPG) in TC-NER
Inputs: TC-NER incision complex: 5'-incised damaged DNA:trimmed nascent mRNA:(PCNA:POLD,POLE), (MonoUb:K164-PCNA:POLK):RPA:RFC
Outputs: TC-NER post-incision complex:incised DNA without lesion:trimmed nascent mRNA:PCNA:(PCNA:POLD,POLE),(MonoUb:K164-PCNA:POLK):RPA:RFC + ERCC5 + XPA + ERCC1:ERCC4
Takes place in: nucleoplasm
Enzyme or catalyst: TC-NER incision complex: 5'-incised damaged DNA:trimmed nascent mRNA:(PCNA:POLD,POLE), (MonoUb:K164-PCNA:POLK):RPA:RFC, DNA endonuclease activity (active unit: ERCC5)
Where:
  TC-NER post-incision complex:incised DNA without lesion:trimmed nascent mRNA:PCNA:(PCNA:POLD,POLE),(MonoUb:K164-PCNA:POLK):RPA:RFC = complex of XAB2 complex, TFIIH, (PCNA:POLD,POLE), (MonoUb:K164-PCNA:POLK):RPA:RFC, Ubiquitinated RNA Polymerase II holoenzyme complex (hyperphosphorylated), incised DNA without lesion:trimmed nascent mRNA, ERCC8:DDB1:CUL4:RBX1, ERCC6, UVSSA:USP7, TCEA1
References, PMID: 19279666, 21282463
Leads on, in another pathway, to: Repair DNA synthesis of ~27-30 bases long patch by POLD, POLE or POLK in TC-NER (in Gap-filling DNA repair synthesis and ligation in TC-NER)

Step 7. ERCC3-facilitated RNA Pol II backtracking in TC-NER
Inputs: TC-NER pre-incision complex:Partially open bubble damaged DNA template:trimmed nascent mRNA + ATP
Outputs: Pi + ADP + TC-NER pre-incision complex:Open bubble damaged DNA template:trimmed nascent mRNA
Takes place in: nucleoplasm
Enzyme or catalyst: TC-NER pre-incision complex:Partially open bubble damaged DNA template:trimmed nascent mRNA, 3'-5' DNA helicase activity (active unit: ERCC3) (EC 5.6.2.4)
References, PMID: 22081108, 8078911, 16246722, 24402227, 17466626

Members (63): A0A3Q1LNF8, AQR, CCNH, CDK7, CUL4A, CUL4B, DDB1, ERCC1, ERCC2, ERCC3, ERCC4, ERCC5, ERCC6, ERCC8, GTF2H1, GTF2H2, GTF2H3, GTF2H4, GTF2H5, ISY1, MNAT1, PCNA, POLD1, POLD2, POLD3, POLD4, POLE, POLE2, POLE3, POLE4, POLK, POLR2A, POLR2B, POLR2C, POLR2D, POLR2E, POLR2F, POLR2G, POLR2H, POLR2I, POLR2J, POLR2K, POLR2L, PPIE, PRPF19, RFC1, RFC2, RFC3, RFC4, RFC5, RPA1, RPA2, RPA3, RPS27A, TCEA1, UBA52, UBB, UBC, USP7, UVSSA, XAB2, XPA, ZNF830